XMP biosynthesis via de novo pathway in Terrisporobacter othiniensis

Class: Purine metabolism. Proteins placed by automatic annotation (unreviewed entries).

Sub-pathway: XMP from IMP
Step 1 of 1: IMP dehydrogenase (EC 1.1.1.205). Genes: guaB (QX51_18475, A0A0B3VZR0)
  IMP + NAD(+) + H2O = XMP + NADH + H(+) [RHEA:11708]
